EMBL GEMs Peptoanaerobacter stomatis CM2: Threonine and Lysine Metabolism
Organism: Peptoanaerobacter stomatis CM2
12 reactions and 10 genes.
The model file names no subsystems; reactions are grouped by the subsystem or pathway that their identifiers have in BiGG, VMH, KEGG or MetaCyc, so a group may be only a fragment of its pathway.

1. Aspartate kinase, EC 2.7.2.4
   L-Aspartate + ATP ⇌ 4-Phospho-L-aspartate + ADP  (cytosol)
   Genes: WP_009528118.1

2. Aspartate-semialdehyde dehydrogenase, EC 1.2.1.11
   L-Aspartate 4-semialdehyde + NADP+ + Phosphate ⇌ 4-Phospho-L-aspartate + H+ + NADPH  (cytosol)
   Genes: WP_009526549.1

3. Homoserine dehydrogenase (NADPH), EC 1.1.1.3
   L-Homoserine + NADP+ ⇌ L-Aspartate 4-semialdehyde + H+ + NADPH  (cytosol)
   Genes: WP_009528121.1

4. Dihydrodipicolinate synthase
   L-Aspartate 4-semialdehyde + Pyruvate → 2,3-Dihydrodipicolinate + H+ + 2 H2O  (cytosol)

5. Dihydrodipicolinate reductase (NADPH), EC 1.3.1.26
   2,3-Dihydrodipicolinate + H+ + NADPH → NADP+ + 2,3,4,5-Tetrahydrodipicolinate  (cytosol)

6. Tetrahydrodipicolinate succinylase, EC 2.3.1.117
   H2O + Succinyl-CoA + 2,3,4,5-Tetrahydrodipicolinate → CoA + N-Succinyl-2-L-amino-6-oxoheptanedioate  (cytosol)
   Genes: WP_009526917.1

7. Homoserine kinase, EC 2.7.1.39
   ATP + L-Homoserine → ADP + H+ + O-Phospho-L-homoserine  (cytosol)
   Genes: WP_009528119.1

8. Threonine synthase, EC 4.2.3.1
   H2O + O-Phospho-L-homoserine → Phosphate + L-Threonine  (cytosol)
   Genes: WP_009528120.1

9. Succinyl-diaminopimelate desuccinylase, EC 3.5.1.18
   H2O + N-Succinyl-LL-2,6-diaminoheptanedioate → LL-2,6-Diaminoheptanedioate + Succinate  (cytosol)
   Genes: WP_009527043.1 or WP_009527900.1

10. Diaminopimelate epimerase, EC 5.1.1.7
   LL-2,6-Diaminoheptanedioate ⇌ Meso-2,6-Diaminoheptanedioate  (cytosol)

11. Diaminopimelate decarboxylase, EC 4.1.1.20
   Meso-2,6-Diaminoheptanedioate + H+ → CO2 + L-Lysine  (cytosol)
   Genes: WP_009527272.1

12. Lysine decarboxylase, EC 4.1.1.18
   H+ + L-Lysine → 1,5-Diaminopentane + CO2  (cytosol)
   Genes: WP_009526769.1